Heme O biosynthesis in Mixta tenebrionis

Class: Porphyrin-containing compound metabolism. Proteins placed by automatic annotation (unreviewed entries).

Sub-pathway: heme O from protoheme
Step 1 of 1: heme o synthase (EC 2.5.1.141). Genes: cyoE (FKM52_13835, A0A506V6M9)
  heme b + (2E,6E)-farnesyl diphosphate + H2O = Fe(II)-heme o + diphosphate [RHEA:28070]
